Organism: Desulfosarcina ovata subsp. ovata. Proteins placed by automatic annotation (unreviewed entries).

Sub-pathway: AMP from IMP
Step 1 of 2: adenylosuccinate synthase (EC 6.3.4.4). Genes: purA (DSCOOX_18340, A0A5K8A8I6)
  IMP + L-aspartate + GTP = N(6)-(1,2-dicarboxyethyl)-AMP + GDP + phosphate + 2 H(+) [RHEA:15753]
Step 2 of 2: adenylosuccinate lyase (EC 4.3.2.2). Genes: purB (DSCOOX_33440, A0A5K8ADU4)
  (2S)-2-[5-amino-1-(5-phospho-beta-D-ribosyl)imidazole-4-carboxamido]succinate = 5-amino-1-(5-phospho-beta-D-ribosyl)imidazole-4-carboxamide + fumarate [RHEA:23920]
  N(6)-(1,2-dicarboxyethyl)-AMP = fumarate + AMP [RHEA:16853]

Pathway: AMP biosynthesis via de novo pathway (purine metabolism) in Desulfosarcina ovata subsp. ovata.
